One subsystem of EMBL GEMs Agromyces subbeticus DSM 16689, a genome-scale metabolic model of Agromyces subbeticus DSM 16689: 7 reactions and 8 genes.
The model file names no subsystems; reactions are grouped by the subsystem or pathway that their identifiers have in BiGG, VMH, KEGG or MetaCyc, so a group may be only a fragment of its pathway.

reaction | equation | compartment | EC | gene rule | PMID
4 hydroxyphenylacetate 3 monooxygenase FADH2 | Flavin adenine dinucleotide reduced + O2 + 4-Hydroxyphenylacetate → Flavin adenine dinucleotide oxidized + H2O + 3-4-Dihydroxyphenylacetate | cytosol | 1.14.14.9 | WP_022894659.1 | -
3 4 dihydroxyphenylacetate 2 3 dioxygenase | O2 + 3-4-Dihydroxyphenylacetate → H+ + 2-Hydroxy-5-carboxymethylmuconate-Semialdehyde | cytosol | 1.13.11.15 | - | -
4 carboxy 2 hydroxymuconate 6 semialdehyde dehydrogenase | H2O + Nicotinamide adenine dinucleotide + 2-Hydroxy-5-carboxymethylmuconate-Semialdehyde → 2 H+ + Nicotinamide adenine dinucleotide - reduced + 5-Carboxymethyl-2-hydroxymuconate | cytosol | 1.2.1.60 | WP_022894062.1 or WP_022894134.1 | -
4 hydroxyphenylacetate 3 monooxygenase nadh | H+ + Nicotinamide adenine dinucleotide - reduced + O2 + 4-Hydroxyphenylacetate → H2O + Nicotinamide adenine dinucleotide + 3-4-Dihydroxyphenylacetate | cytosol | 1.14.14.9 | WP_022894659.1 or WP_022894660.1 or WP_022894718.1 | -
5 carboxy 2 oxohept 3 enedioate decarboxylation | H+ + 5-Carboxy-2-oxohept-3-enedioate → CO2 + 2-Hydroxyhepta-2-4-dienedioate | cytosol | - | WP_022891764.1 | -
2hh24dd hydratase | H2O + 2-Hydroxyhepta-2-4-dienedioate → 4-Hydroxy-2-ketopimelate | cytosol | - | WP_026482379.1 | -
4h2kpi Lyase | 4-Hydroxy-2-ketopimelate → Pyruvate + Succinic semialdehyde | cytosol | 4.1.2.52 | WP_026482378.1 | -

Genes: WP_026482379.1, WP_026482378.1, WP_022894659.1, WP_022894062.1, WP_022894134.1, WP_022894660.1, WP_022894718.1, WP_022891764.1

Subsystem: 4 hydroxyphenylacetate catabolism